EMBL GEMs Nocardia carnea NBRC 14403: Exchange and demand reactions
Organism: Nocardia carnea NBRC 14403
159 reactions.

Boundary reactions, extracellular space, both ways: D-Glucose; H2O; 2-Dehydro-D-gluconate; H+; 2-Phosphoglycolate; L-Leucine; 3 Hydroxyphenylacetic acid; L-alanine-D-glutamate-meso-2,6-diaminoheptanedioate; 4-Hydroxybenzaldehyde; 4-Hydroxybenzoate; L-Alanine; Chloride; L Arabinitol; Acetaldehyde; Choline; N-Acetylneuraminate; Phosphate; Acetyl-cystine-bimane; Adenosine; Ammonium; Acetamide; 2-Oxoglutarate; L-Malate; L-Asparagine; D-Alanine; L-Glutamine; Glycine; L-Threonine; L-Arginine; Allantoin; AMP; Cys-Gly; Maltose; Amylose (n=300 repeat units, alpha-1,4-glc); N-Acetyl-D-glucosamine(anhydrous)N-Acetylmuramic acid; D Arabinose; Fe3+; L-Lysine; Ornithine; Arsenite; Arsenate; Potassium; L-Proline; Cellobiose; Methanol; Alpha Methyl D glucoside; Beta Methylglucoside; Bimane; R R 2 3 Butanediol; Butanesulfonate; Butanesulfonate; Butyrate (n-C4:0); Calcium; 1,5-Diaminopentane; Choline sulfate; Citrate; Magnesium; Mn2+; Co2+; Zinc; Succinate; Formate; CMP; CO2; L-Carnitine; Cytosine; Cu2+; Cyanate; O2; L-Glutamate; Diacetyl; DAMP; Decanoate (n-C10:0); DCMP; Deoxycytidine; DGMP; Deoxyguanosine; D-Lactate; D-Serine; DTMP; D-Galacturonate; Ethanolamine; Ethanesulfonate; Ethanesulfonate; Fe2+; Enterochelin; Formamide; D-Fructose; Fumarate; D-Galactose; D-Galactonate; D-Glucarate; D-Glucuronate; Beta-1,3/1,4-glucan (Barley, n=6, Glc beta1->3,4 Glc); Beta-1,3/1,4-glucan (Barley, n=4, Glc beta1->3,4 Glc); Glycine betaine; Glycogen (n=1500 repeat units) (glc alpha 1,4/6 glc); GMP; Guanosine; Guanine; Hydrogen sulfide; 3-hydroxycinnamic acid; Protoheme; Hexanesulfonate; L-Histidine; 4-Hydroxyphenylacetate; 3-(3-hydroxy-phenyl)propionate; Hypoxanthine; Taurine; L-Isoleucine; IMP; Myo-Inositol; Isethionic acid; Isethionate; Lactose; L-Lactate; Laminaribiose; D-Malate; Maltoheptaose; Molybdate; Methanesulfonate; M-Xylene; Nitrite; UMP; Nitrate; Nitric oxide; Undecaprenyl diphosphate galactose-rhamnose-mannose-abequose-acetyl; Octanoate (n-C8:0); Phthiocerol dimycocerosate A (Mtb); (R)-Pantothenate; L-Prolinylglycine; Putrescine; P-methyltoluene; Sulfate; Urate; L-Valine; Spermidine; Urea; D-Ribose; Salmochelin-S4; D-Sorbitol; Shikimate; Sulfur; Sulfoacetate; Sulfoacetate; D-tartrate; L-tartrate; Thymidine; Trehalose; Thiosulfate.
Boundary reactions, extracellular space, both ways: Vanillate; Xanthine; Xanthosine 5'-phosphate; Xylotriose; D-Xylose; Xylobiose.
Boundary reactions, cytosol, leaves the system: 4-Hydroxy-benzyl alcohol; Bis-molybdopterin guanine dinucleotide; Siroheme.